Target: Cntn4
Organism: Rattus norvegicus (translated from human by orthology)
Evidence: text mining, prediction, high-throughput screens or automatic expansion of pathway diagrams; not curated as such by hand
Identifier: Q62845
Protein name: Contactin-4

Text-mined or predicted regulation:
- Transcription factors without a cited paper, each regulates transcription of Cntn4: A0A0G2JSI8, A0A0G2JXN7, A0A8I6ADX8, A6HB98, A6HC66, A6ILF7, A6IUK8, A6JL60, A6K7B1, Arnt, Batf, Eomes, Foxa1, Foxp1, Gata2, Gtf2b, Mafb, Maff, Mafg, Ncoa3, Nme2, Onecut1, Pax8, Pdx1, Pou4f2, Runx3, Sox11, Tcf7, Terf1 [ReMap, DoRothEA confidence D]; A0A8I5ZMQ8, Egr1, Prdm14, Tfap2c [PAZAR, DoRothEA confidence D]; A0A8I6AKC1 [JASPAR, ReMap, DoRothEA confidence C]; A6HID6 [HOCOMOCO, JASPAR, ReMap, DoRothEA confidence C]; A6IHU9 [PAZAR, ReMap, DoRothEA confidence B]